DHFR
Organism: Homo sapiens
Evidence: text mining, prediction, high-throughput screens or automatic expansion of pathway diagrams; not curated as such by hand
Identifier: P00374
Protein name: Dihydrofolate reductase

Text-mined or predicted regulation:
MYC (Myc proto-oncogene protein) induces transcription of DHFR [GEREDB; PMID 9674878]
NR3C1 (Glucocorticoid receptor) induces transcription of DHFR [GEREDB; PMID 1491690]
TBP (TATA-box-binding protein) induces transcription of DHFR [ExTRI; PMID 10336493]
Transcription factors without a cited paper, each regulates transcription of DHFR: BCL11A, BHLHE40, RXRA, TCF12 [ENCODE-proximal]; HNF4A, SPI1, STAT1, TAL1, TFAP2C [PAZAR, DoRothEA confidence D]